Pyridoxal 5'-phosphate biosynthesis in Keratinibaculum paraultunense

Class: Cofactor biosynthesis. Proteins placed by automatic annotation (unreviewed entries).

Member: pyridoxal 5'-phosphate synthase (glutamine hydrolyzing) (EC 4.3.3.6). Genes: pdxS (EDD65_104128, A0A4R3KXY1)
  aldehydo-D-ribose 5-phosphate + D-glyceraldehyde 3-phosphate + L-glutamine = pyridoxal 5'-phosphate + L-glutamate + phosphate + 3 H2O + H(+) [RHEA:31507]
